(S)-allantoin degradation in Zobellella taiwanensis

Class: Nitrogen metabolism. Proteins placed by automatic annotation (unreviewed entries).

Member: ureidoglycolate lyase (EC 4.3.2.3). Genes: allA (C7I36_07720, A0A2P7R216)
  (S)-ureidoglycolate = urea + glyoxylate [RHEA:11304]
